A KEGG organism pathway
Organism: Streptomyces violascens (Prokaryotes > Bacteria > Actinomycetota > Streptomyces)
Derived from the reference map by orthology, which does not show that the pathway is active here.

[Genes]
- HWN34_15250: single-stranded DNA-binding protein [K03111]
- HWN34_21520: single-stranded DNA-binding protein [K03111]
- recF (HWN34_15405): DNA replication/repair protein RecF [K03629]
- recO (HWN34_22275): DNA repair protein RecO [K03584]
- recR (HWN34_14235): recombination protein RecR [K06187]
- recA (HWN34_06130): recombinase RecA [K03553]
- polA (HWN34_24645): DNA polymerase I [K02335; EC 2.7.7.7]
- ruvA (HWN34_26935): Holliday junction branch migration protein RuvA [K03550]
- ruvB (HWN34_26940): Holliday junction branch migration DNA helicase RuvB [K03551; EC 5.6.2.4]
- ruvC (HWN34_26930): crossover junction endodeoxyribonuclease RuvC [K01159; EC 3.1.21.10]
- recG (HWN34_06880): ATP-dependent DNA helicase RecG [K03655; EC 5.6.2.4]
- HWN34_21355: ATP-dependent RecD-like DNA helicase [K03581; EC 3.1.11.5]
- dnaE (HWN34_24325): DNA polymerase III subunit alpha [K02337; EC 2.7.7.7]
- dnaN (HWN34_15395): DNA polymerase III subunit beta [K02338; EC 2.7.7.7]
- HWN34_14720: DNA polymerase III subunit gamma and tau [K02343; EC 2.7.7.7]
- holA (HWN34_22075): DNA polymerase III subunit delta [K02340; EC 2.7.7.7]
- HWN34_13915: DNA polymerase III subunit delta' [K02341; EC 2.7.7.7]
- HWN34_04345: 3'-5' exonuclease [K02342; EC 2.7.7.7]
- HWN34_25200: DEDDh family exonuclease [K02342; EC 2.7.7.7]
- HWN34_26865: 3'-5' exonuclease [K02342; EC 2.7.7.7]
- HWN34_27145: primosomal protein N' [K04066; EC 5.6.2.4]

This pathway is Homologous recombination - Streptomyces violascens.
KEGG pathway svio03440
Class: Genetic Information Processing > Replication and repair

Homologous recombination (HR) is essential for the accurate repair of DNA double-strand breaks (DSBs), potentially lethal lesions. HR takes place in the late S-G2 phase of the cell cycle and involves the generation of a single-stranded region of DNA, followed by strand invasion, formation of a Holliday junction, DNA synthesis using the intact strand as a template, branch migration and resolution. It is investigated that RecA/Rad51 family proteins play a central role. The breast cancer susceptibility protein Brca2 and the RecQ helicase BLM (Bloom syndrome mutated) are tumor suppressors that maintain genome integrity, at least in part, through HR.
